Ergothioneine biosynthesis in Streptomyces albireticuli

Class: Amino-acid biosynthesis. Proteins placed by automatic annotation (unreviewed entries).

Member: glutamate--cysteine ligase (EC 6.3.2.2). Genes: egtA (CK936_02715, A0A2A2DGN3)
  L-cysteine + L-glutamate + ATP = gamma-L-glutamyl-L-cysteine + ADP + phosphate + H(+) [RHEA:13285]
Member: L-histidine N(alpha)-methyltransferase (EC 2.1.1.44). Genes: egtD (CK936_02700, A0A2A2DG78)
  L-histidine + 3 S-adenosyl-L-methionine = hercynine + 3 S-adenosyl-L-homocysteine + 3 H(+) [RHEA:38471]
Member: gamma-glutamyl hercynylcysteine S-oxide synthase (EC 1.14.99.50). Genes: egtB (CK936_02710, A0A2A2DFZ4)
  gamma-L-glutamyl-L-cysteine + hercynine + O2 = gamma-L-glutamyl-hercynylcysteine S-oxide + H2O [RHEA:42672]
Member: gamma-glutamyl hercynylcysteine S-oxide hydrolase (EC 3.5.1.118). Genes: egtC (CK936_02705, A0A2A2DGG8)
  gamma-L-glutamyl-hercynylcysteine S-oxide + H2O = S-(hercyn-2-yl)-L-cysteine S-oxide + L-glutamate [RHEA:42684]
